Gut microbiome atlas model msp_1837: Thiamine metabolism
Organism: unclassified Alistipes (metagenomic species pangenome msp_1837)
8 reactions.
The model file names no subsystems; reactions are grouped by the subsystem or pathway that their identifiers have in BiGG, VMH, KEGG or MetaCyc, so a group may be only a fragment of its pathway.

1. 1-Deoxy-D-xylulose-5-phosphate pyruvate-lyase (carboxylating), EC 2.2.1.7
   Pyruvate + H+ + Glyceraldehyde3-phosphate → CO2 + 1-deoxy-D-xylulose5-phosphate  (cytosol)

2. Thiamin diphosphate phosphohydrolase, EC 3.6.1.15
   H2O + TPP → Phosphate + H+ + Thiamine phosphate  (cytosol)

3. ATP:thiamin-phosphate phosphotransferase, EC 2.7.4.16
   ATP + Thiamine phosphate ⇌ ADP + TPP  (cytosol)

4. thiamin phosphatase, extracellular, EC 3.1.3.-, 3.1.3.2
   H2O + Thiamine phosphate → Phosphate + H+ + Thiamin  (cytosol)

5. Thiamin hydrolase, EC 3.5.99.2
   H2O + Thiamin → H+ + Toxopyrimidine + 4-Methyl-5--2-hydroxyethyl-thiazole  (cytosol)

6. ATP:4-amino-5-hydroxymethyl-2-methylpyrimidine 5-phosphotransferase, EC 2.7.1.49
   ATP + Toxopyrimidine → ADP + 4-Amino-5-phosphomethyl-2-methylpyrimidine  (cytosol)

7. ATP:4-amino-2-methyl-5-phosphomethylpyrimidine phosphotransferase, EC 2.7.4.7
   ATP + 4-Amino-5-phosphomethyl-2-methylpyrimidine ⇌ ADP + 4-Amino-2-methyl-5-diphosphomethylpyrimidine  (cytosol)

8. 2-Methyl-4-amino-5-hydroxymethylpyrimidine-diphosphate:4-methyl-5-, EC 2.5.1.3
   H+ + 4-Methyl-5--2-phosphoethyl-thiazole + 4-Amino-2-methyl-5-diphosphomethylpyrimidine ⇌ PPi + Thiamine phosphate  (cytosol)